DNA damage response > homologous recombination repair (HR)
Magnolia biondii, MapMan bin assignment (PLAZA 5.0)

Identifier: 14.3
Parent bin: DNA damage response
Child terms with annotated genes: DNA damage response > homologous recombination repair (HR) > BRCA1-BARD1 DNA-damage response heterodimer (2); DNA damage response > homologous recombination repair (HR) > BRCC DNA-damage response complex (5); DNA damage response > homologous recombination repair (HR) > DNA resection MRE11-RAD50-NBS1 (MRN) complex (5); DNA damage response > homologous recombination repair (HR) > repair factor (MDC1) (3); DNA damage response > homologous recombination repair (HR) > Smc5-Smc6 complex (10); DNA damage response > homologous recombination repair (HR) > ssDNA endonuclease (COM1/SAE2) (1); DNA damage response > homologous recombination repair (HR) > single-strand annealing (SSA) pathway (1)

DNA damage response > homologous recombination repair (HR) > BRCA1-BARD1 DNA-damage response heterodimer (2):
- MBI10_g19239_MAGBIO
- MBI02_g26596_MAGBIO

DNA damage response > homologous recombination repair (HR) > BRCC DNA-damage response complex (5):
MBI01_g11875_MAGBIO MBI01_g12685_MAGBIO MBI03_g13049_MAGBIO MBI05_g07507_MAGBIO MBI13_g01696_MAGBIO

DNA damage response > homologous recombination repair (HR) > DNA resection MRE11-RAD50-NBS1 (MRN) complex (5):
- MBI15_g19746_MAGBIO
- MBI03_g13822_MAGBIO
- MBI07_g27366_MAGBIO
- MBI07_g27365_MAGBIO
- MBI09_g27609_MAGBIO

DNA damage response > homologous recombination repair (HR) > repair factor (MDC1) (3):
MBI14_g12130_MAGBIO MBI14_g12131_MAGBIO MBI19_g32770_MAGBIO

DNA damage response > homologous recombination repair (HR) > Smc5-Smc6 complex (10):
MBI11_g23277_MAGBIO, MBI13_g02393_MAGBIO, MBI05_g44690_MAGBIO, MBI05_g39046_MAGBIO, MBI02_g25404_MAGBIO, MBI04_g46411_MAGBIO, MBI01_g01349_MAGBIO, MBI02_g44100_MAGBIO, MBI13_g39328_MAGBIO, MBI07_g06435_MAGBIO

DNA damage response > homologous recombination repair (HR) > ssDNA endonuclease (COM1/SAE2) (1):
MBI01_g40597_MAGBIO

DNA damage response > homologous recombination repair (HR) > single-strand annealing (SSA) pathway (1):
MBI14_g30584_MAGBIO
